A KEGG organism pathway
Organism: Methylocapsa polymorpha (Prokaryotes > Bacteria > Alphaproteobacteria > Methylocapsa)
Derived from the reference map by orthology, which does not show that the pathway is active here.

Reactions:
- L-Methionine => S-Adenosyl-L-methionine. Orthophosphate + Diphosphate + S-Adenosyl-L-methionine <=> ATP + L-Methionine + H2O (R00177, EC 2.5.1.6). Catalysed by S-adenosylmethionine synthetase: metK (RZS28_08415).
- cis-beta-D-Glucosyl-2-hydroxycinnamate => cis-2-Hydroxycinnamate. cis-beta-D-Glucosyl-2-hydroxycinnamate + H2O <=> cis-2-Hydroxycinnamate + D-Glucose (R04998, EC 3.2.1.21). Catalysed by beta-glucosidase: RZS28_17680.
- 3-Dehydroshikimate => 3,5-Dehydroshikimate. 3-Dehydroshikimate + NADP+ <=> 3,5-Dehydroshikimate + NADPH + H+ (R12885, EC 1.1.1.25). Catalysed by shikimate dehydrogenase: RZS28_07655.

This pathway is Biosynthesis of various plant secondary metabolites - Methylocapsa polymorpha.
KEGG pathway mpol00999
Class: Metabolism > Biosynthesis of other secondary metabolites
